Cholesterol biosynthesis in Branchiostoma lanceolatum

Class: Steroid biosynthesis. Proteins placed by automatic annotation (unreviewed entries).

Member: diphosphomevalonate decarboxylase (EC 4.1.1.33). Genes: MVD (BLAG_LOCUS14626, A0A8K0EJH2)
  (R)-5-diphosphomevalonate + ATP = isopentenyl diphosphate + ADP + CO2 + phosphate [RHEA:23732]
Member: 7-dehydrocholesterol reductase (EC 1.3.1.21). Genes: DHCR7 (BLAG_LOCUS22423, A0A8K0EXQ3)
  cholesterol + NADP(+) = 7-dehydrocholesterol + NADPH + H(+) [RHEA:23984]
  7-dehydrodesmosterol + NADPH + H(+) = desmosterol + NADP(+) [RHEA:46740]
Other members. Genes: LBR (BLAG_LOCUS18252, A0A8K0EPC1)
